Organism: Nocardioides zeae. Proteins placed by automatic annotation (unreviewed entries).

Sub-pathway: FAD from FMN
Step 1 of 1: FAD synthase (EC 2.7.7.2); riboflavin kinase (EC 2.7.1.26). Genes: G3T38_15185 (A0A6P0HLN3)
  FMN + ATP + H(+) = FAD + diphosphate [RHEA:17237]
  riboflavin + ATP = FMN + ADP + H(+) [RHEA:14357]

Pathway: FAD biosynthesis (cofactor biosynthesis) in Nocardioides zeae.
